Pyridoxal 5'-phosphate salvage in Streptomyces vietnamensis

Class: Cofactor metabolism. Proteins placed by automatic annotation (unreviewed entries).

Sub-pathway: pyridoxal 5'-phosphate from pyridoxine 5'-phosphate
Step 1 of 1: pyridoxal 5'-phosphate synthase (EC 1.4.3.5). Genes: pdxH (SVTN_21830, A0A0B5HXF3)
  pyridoxine 5'-phosphate + O2 = pyridoxal 5'-phosphate + H2O2 [RHEA:15149]
  pyridoxamine 5'-phosphate + O2 + H2O = pyridoxal 5'-phosphate + H2O2 + NH4(+) [RHEA:15817]
